7,8-dihydroneopterin triphosphate biosynthesis in Penicillium roqueforti FM164

Class: Cofactor biosynthesis. Proteins placed by automatic annotation (unreviewed entries).

Other members. Genes: PROQFM164_S01g003432 (W6Q005), PROQFM164_S02g002215 (W6QCZ5)
